Pathway: Fructose and mannose metabolism - Scophthalmus maximus (turbot)
KEGG pathway smau00051
Organism: Scophthalmus maximus (turbot) (Eukaryotes > Animals > Fishes > other Teleostei)
Projected from a reference pathway through KEGG orthologs, so not all of it need apply to this organism.
Class: Metabolism > Carbohydrate metabolism

[GDP-Man biosynthesis, Man => GDP-Man (module M01015, complete in this genome)]
1) D-Mannose => D-Mannose 6-phosphate. ATP + D-Mannose <=> ADP + D-Mannose 6-phosphate (R01326, EC 2.7.1.1). Catalysed by hexokinase: 118300759, 118302225, 118302227, 118311964, hk2 (118313939).
2) D-Mannose 6-phosphate <=> D-Mannose 1-phosphate (R01818, EC 5.4.2.8). Catalysed by phosphomannomutase: pmm1 (118288643), pmm2 (118311940).
3) D-Mannose 1-phosphate => GDP-mannose. GTP + D-Mannose 1-phosphate <=> Diphosphate + GDP-mannose (R00885, EC 2.7.7.13). Catalysed by mannose-1-phosphate guanylyltransferase: gmppaa (118282881), gmppb (118308814).

[GDP-L-Fuc biosynthesis, GDP-Man => GDP-L-Fuc (module M01016, complete in this genome)]
1) GDP-mannose => GDP-4-dehydro-6-deoxy-D-mannose. GDP-mannose <=> GDP-4-dehydro-6-deoxy-D-mannose + H2O (R00888, EC 4.2.1.47). Catalysed by GDPmannose 4,6-dehydratase: gmds (118318339).
2) GDP-4-dehydro-6-deoxy-D-mannose => GDP-L-fucose. GDP-L-fucose + NADP+ <=> GDP-4-dehydro-6-deoxy-D-mannose + NADPH + H+ (R05692, EC 1.1.1.271). Catalysed by GDP-L-fucose synthase: 118289242, 118318839, 118318840.

[Further reactions]
* D-Fructose 6-phosphate <=> D-Mannose 6-phosphate. D-Mannose 6-phosphate <=> D-Fructose 6-phosphate (R00772, EC 5.3.1.8). Catalysed by mannose-6-phosphate isomerase: mpi (118314680).
* D-Fructose => D-Fructose 6-phosphate. ATP + D-Fructose <=> ADP + D-Fructose 6-phosphate (R00760, EC 2.7.1.1). Catalysed by hexokinase: 118300759, 118302225, 118302227, 118311964, hk2.
* D-Fructose 6-phosphate => D-Fructose 1,6-bisphosphate. ATP + D-Fructose 6-phosphate <=> ADP + D-Fructose 1,6-bisphosphate (R00756, EC 2.7.1.11). Catalysed by 6-phosphofructokinase 1: pfkla (118282489), pfkpa (118291136), pfkmb (118309995), 118311281, pfkma (118316220).
* D-Fructose 1,6-bisphosphate => D-Fructose 6-phosphate. D-Fructose 1,6-bisphosphate + H2O <=> D-Fructose 6-phosphate + Orthophosphate (R00762, EC 3.1.3.11). Catalysed by fructose-1,6-bisphosphatase I: 118285388, 118314339, fbp2 (118314567).
* D-Fructose 1,6-bisphosphate <=> D-Glyceraldehyde 3-phosphate. D-Fructose 1,6-bisphosphate <=> Glycerone phosphate + D-Glyceraldehyde 3-phosphate (R01068, EC 4.1.2.13). Catalysed by fructose-bisphosphate aldolase, class I: aldoab (118287145), aldoca (118299242), aldocb (118300890), aldob (118319264).
* D-Glyceraldehyde 3-phosphate <=> Glycerone phosphate (R01015, EC 5.3.1.1). Catalysed by triosephosphate isomerase (TIM): 118292439, tpi1b (118315464).
* beta-D-Fructose 2,6-bisphosphate => D-Fructose 6-phosphate. beta-D-Fructose 2,6-bisphosphate + H2O <=> D-Fructose 6-phosphate + Orthophosphate (R00763, EC 3.1.3.46). Catalysed by 6-phosphofructo-2-kinase / fructose-2,6-biphosphatase 3: pfkfb3 (118286297); fructose-2,6-bisphosphatase: tigarb (118282604), tigara (118315747); 6-phosphofructo-2-kinase / fructose-2,6-biphosphatase 1: si:dkey-96f10.1 (118316474), pfkfb1 (118317376); 6-phosphofructo-2-kinase / fructose-2,6-biphosphatase 2: pfkfb2b (118309117), 118317007; 6-phosphofructo-2-kinase / fructose-2,6-biphosphatase 4: pfkfb4b (118309756), pfkfb4a (118309954).
* D-Fructose => D-Fructose 1-phosphate. ATP + D-Fructose <=> ADP + D-Fructose 1-phosphate (R00866, EC 2.7.1.3). Catalysed by ketohexokinase: khk (118309122).
* D-Fructose 1-phosphate <=> Glycerone phosphate + D-Glyceraldehyde (R02568, EC 4.1.2.13). Catalysed by fructose-bisphosphate aldolase, class I: aldoab, aldoca, aldocb, aldob.
* D-Glyceraldehyde => D-Glyceraldehyde 3-phosphate. ATP + D-Glyceraldehyde <=> ADP + D-Glyceraldehyde 3-phosphate (R01059, EC 2.7.1.28). Catalysed by triose/dihydroxyacetone kinase / FAD-AMP lyase (cyclizing): tkfc (118284217).
* beta-D-Fructose 2,6-bisphosphate => beta-D-Fructose 6-phosphate. beta-D-Fructose 2,6-bisphosphate + H2O <=> beta-D-Fructose 6-phosphate + Orthophosphate (R02731, EC 3.1.3.46). Catalysed by 6-phosphofructo-2-kinase / fructose-2,6-biphosphatase 3: pfkfb3; fructose-2,6-bisphosphatase: tigarb, tigara.
* D-Sorbitol <=> D-Fructose. D-Sorbitol + NAD+ <=> D-Fructose + NADH + H+ (R00875, EC 1.1.1.14). Catalysed by L-iditol 2-dehydrogenase: sord (118301957).
* D-Sorbitol <=> alpha-D-Glucose. D-Sorbitol + NADP+ <=> alpha-D-Glucose + NADPH + H+ (R01787, EC 1.1.1.21). Catalysed by aldehyde reductase: 118285902, 118285910.
* alpha-D-Glucose <=> D-Fructose (R00878, EC 5.3.1.5). Catalysed by xylose isomerase: 118317793.
* L-Fucose => L-Fucose 1-phosphate. ATP + L-Fucose <=> ADP + L-Fucose 1-phosphate (R03161, EC 2.7.1.52). Catalysed by fucokinase: 118314747.
* L-Fucose 1-phosphate <=> GDP-L-fucose. GTP + L-Fucose 1-phosphate <=> Diphosphate + GDP-L-fucose (R01951, EC 2.7.7.30). Catalysed by fucose-1-phosphate guanylyltransferase: fpgt (118318333).
* L-Fucose => L-Fucono-1,5-lactone. L-Fucose + NAD+ <=> L-Fucono-1,5-lactone + NADH + H+ (R08926, EC 1.1.1.122). Catalysed by D-threo-aldose 1-dehydrogenase: hsd17b14 (124849439).
* L-Fuconate => 2-Dehydro-3-deoxy-L-fuconate. L-Fuconate <=> 2-Dehydro-3-deoxy-L-fuconate + H2O (R03688, EC 4.2.1.68). Catalysed by L-fuconate dehydratase: enosf1 (118287602), 118287773.
* alpha-L-Fucopyranose <=> beta-L-Fucopyranose (R10764, EC 5.1.3.29). Catalysed by L-fucose mutarotase: fuom (118283784).

[Modules complete in this genome]
* GDP-L-Fuc biosynthesis, GDP-Man => GDP-L-Fuc (M01016)
* GDP-Man biosynthesis, Man => GDP-Man (M01015)
* GDP-Man biosynthesis, Fru-6P => GDP-Man (M01000)
